Chloroalkane and chloroalkene degradation in Sutterella faecalis
Subsystem of 2584944.3 (emmamglass/ProbioticsAndWomensHealth), a genome-scale metabolic model of Sutterella faecalis. It holds 6 reactions and 7 genes.
The model file names no subsystems; reactions are grouped by the subsystem or pathway that their identifiers have in BiGG, VMH, KEGG or MetaCyc, so a group may be only a fragment of its pathway.
The model names genes by KEGG entries, such as ttm:Tthe_0864. These are probably homologs, not this organism's own genes.

1. cis-3-Chloro-2-propene-1-ol:NAD+ oxidoreductase (rxn14089_c), EC 1.1.1.1
   cis-3-Chloro-2-propene-1-ol + NAD ⇌ cis-3-Chloroallyl aldehyde + NADH + H+  (cytosol)
   Genes: ttm:Tthe_0864

2. rxn06890 (rxn06890_c), EC 1.2.1.3
   H2O + cis-3-Chloroallyl aldehyde → cis-3-Chloroacrylic acid + 3 H+  (cytosol)
   Genes: sld:T261_0279 or sutk:FG381_02705 or sutk:FG381_04580

3. acetaldehyde hydro-lyase (rxn03681_c), EC 4.2.1.112
   Ethyne + H2O → Acetaldehyde  (cytosol)
   Genes: pace:A6070_04635

4. 2-Chloroethanol:Cytochrome C Oxidoreductase (rxn03597_c), EC 1.1.2.8
   2-Chloroethanol + Pyrroloquinoline-quinone → 2-Chloroethanal + PQQH2  (cytosol)
   Genes: rbh:B4966_08200

5. Chloroacetaldehyde:NAD+ oxidoreductase (rxn03598_c), EC 1.2.1.-, 1.2.1.3
   2-Chloroethanal + H2O + NAD ⇌ Chloroacetic acid + NADH + 2 H+  (cytosol)
   Genes: sld:T261_0279 or sutk:FG381_02705 or sutk:FG381_04580

6. Reduced Ferredoxin:Acetylene Oxidoreductase (Atp-Hydrolysing) (rxn06926_c), EC 1.18.6.1
   H2O + ATP + H+ + Ethyne + Reducedferredoxin ⇌ Ethylene + ADP + Phosphate + Oxidizedferredoxin  (cytosol)
   Genes: pste:PSTEL_06670